Pathway: DNA replication - Micromonas commoda
KEGG pathway mis03030
Organism: Micromonas commoda (Eukaryotes > Plants > Green algae > Mamiellophyceae)
Projected from a reference pathway through KEGG orthologs, so not all of it need apply to this organism.
Class: Genetic Information Processing > Replication and repair

A complex network of interacting proteins and enzymes is required for DNA replication. Generally, DNA replication follows a multistep enzymatic pathway. At the DNA replication fork, a DNA helicase (DnaB or MCM complex) precedes the DNA synthetic machinery and unwinds the duplex parental DNA in cooperation with the SSB or RPA. On the leading strand, replication occurs continuously in a 5 to 3 direction, whereas on the lagging strand, DNA replication occurs discontinuously by synthesis and joining of short Okazaki fragments. In prokaryotes, the leading strand replication apparatus consists of a DNA polymerase (pol III core), a sliding clamp (beta), and a clamp loader (gamma delta complex). The DNA primase (DnaG) is needed to form RNA primers. Normally, during replication of the lagging-strand DNA template, an RNA primer is removed either by an RNase H or by the 5 to 3 exonuclease activity of DNA pol I, and the DNA ligase joins the Okazaki fragments. In eukaryotes, three DNA polymerases (alpha, delta, and epsilon) have been identified. DNA primase forms a permanent complex with DNA polymerase alpha. PCNA and RFC function as a clamp and a clamp loader. FEN 1 and RNase H1 remove the RNA from the Okazaki fragments and DNA ligase I joins the DNA.

## Genes
- RNHB (MICPUN_113344): ribonuclease HII [K03470; EC 3.1.26.4]
- MICPUN_104126: predicted protein [K02335; EC 2.7.7.7]
- MICPUN_105511: predicted protein [K07466]
- MICPUN_57417: hypothetical protein [K07466]
- MICPUN_93665: predicted protein [K04802]
- FEN1 (MICPUN_96332): flap endonuclease-1 [K04799; EC 3.1.-.-]
- MICPUN_78711: predicted protein [K10747; EC 6.5.1.1, 6.5.1.6, 6.5.1.7]
- MICPUN_59630: predicted protein [K02320; EC 2.7.7.7]
- MICPUN_62930: DNA polymerase [K02321]
- MICPUN_59616: predicted protein [K02685]
- MICPUN_98146: predicted protein [K02685]
- MICPUN_97378: predicted protein [K02327; EC 2.7.7.7]
- MICPUN_86679: predicted protein [K02328]
- MICPUN_60841: predicted protein [K03504]
- MICPUN_98861: predicted protein [K03505]
- MICPUN_63095: predicted protein [K02324; EC 2.7.7.7]
- MICPUN_101999: predicted protein [K02325; EC 2.7.7.7]
- MICPUN_60106: predicted protein [K02326; EC 2.7.7.7]
- MICPUN_86840: predicted protein [K02540; EC 5.6.2.3]
- MICPUN_77461: predicted protein [K02541; EC 5.6.2.3]
- MICPUN_95766: predicted protein [K02212; EC 5.6.2.3]
- MICPUN_84917: predicted protein [K02209; EC 5.6.2.3]
- MCM (MICPUN_113356): ATPase [K02542; EC 5.6.2.3]
- PRL (MICPUN_113427): minichromosome maintenance Mcm7 [K02210; EC 5.6.2.3]
- MICPUN_101095: predicted protein [K10739]
- MICPUN_107716: predicted protein [K10740]
- MICPUN_59230: predicted protein [K10754]
- RFC2 (MICPUN_54938): replication factor c, subunit 2 [K10755]
- MICPUN_95914: predicted protein [K10755]
- RFC5 (MICPUN_107429): predicted protein [K10756]
- MICPUN_61038: predicted protein [K10756]
